MapMan bin: Chromatin organisation > nucleosome remodeling > SWR1 chromatin remodeling complex > helicase component RVB
Species: Marchantia polymorpha
Database: MapMan bin assignment (PLAZA 5.0)
Identifier: 12.4.4.5
Parent bin: Chromatin organisation > nucleosome remodeling > SWR1 chromatin remodeling complex

Genes assigned to this bin (3):
- Mapoly0108s0031
- Mapoly0016s0079
- Mapoly0059s0092
